A KEGG organism pathway
Organism: Leptodesmis sichuanensis (Prokaryotes > Bacteria > Cyanobacteriota > Leptodesmis)
Derived from the reference map by orthology, which does not show that the pathway is active here.

## Reactions
* 3-Dehydrosphinganine => Oxidized ceramide. 3-Dehydrosphinganine + Acyl-CoA <=> Oxidized ceramide + CoA (R13552, EC 2.3.1.-). Catalysed by bacterial ceramide synthase: KIK02_20550.
* Glucosylceramide => N-Acylsphingosine. Glucosylceramide + H2O <=> D-Glucose + N-Acylsphingosine (R01498, EC 3.2.1.45). Catalysed by non-lysosomal glucosylceramidase: KIK02_14225.
* D-Glucosylsphingosine => Sphingosine. D-Glucosylsphingosine + H2O <=> D-Glucose + Sphingosine (R13178, EC 3.2.1.45). Catalysed by non-lysosomal glucosylceramidase: KIK02_14225.

The pathway described above: Sphingolipid metabolism - Leptodesmis sichuanensis
KEGG pathway lsc00600
Class: Metabolism > Lipid metabolism
